A KEGG organism pathway
Organism: Flavobacterium nackdongense (Prokaryotes > Bacteria > Bacteroidota > Flavobacterium)
Genes are placed on KEGG's reference pathway by orthology. The organism may not use every step.

## Reactions
- L-Asparagine => L-Aspartate. L-Asparagine + H2O <=> L-Aspartate + Ammonia (R00485, EC 3.5.1.1). Catalysed by L-asparaginase: E1750_09845.
- 3-Cyano-L-alanine => gamma-Glutamyl-beta-cyanoalanine. 3-Cyano-L-alanine + L-Glutamate <=> gamma-Glutamyl-beta-cyanoalanine + H2O (R03970, EC 2.3.2.2). Catalysed by gamma-glutamyltranspeptidase / glutathione hydrolase: E1750_00450, ggt (E1750_02465).
- 3-Aminopropiononitrile => gamma-Glutamyl-beta-aminopropiononitrile. 3-Aminopropiononitrile + L-Glutamate <=> gamma-Glutamyl-beta-aminopropiononitrile + H2O (R03971, EC 2.3.2.2). Catalysed by gamma-glutamyltranspeptidase / glutathione hydrolase: E1750_00450, ggt.
- Dhurrin => (S)-4-Hydroxymandelonitrile. Dhurrin + H2O <=> (S)-4-Hydroxymandelonitrile + beta-D-Glucose (R10035, EC 3.2.1.21). Catalysed by beta-glucosidase: E1750_10345, E1750_12255, bglX (E1750_16640), E1750_16920, E1750_17010, E1750_17015, E1750_17025, E1750_17160.
- Glycine <=> L-Serine. 5,10-Methylenetetrahydrofolate + Glycine + H2O <=> Tetrahydrofolate + L-Serine (R00945, EC 2.1.2.1). Catalysed by glycine hydroxymethyltransferase: E1750_04215.
- Prunasin => Mandelonitrile. Prunasin + H2O <=> Mandelonitrile + D-Glucose (R02558, EC 3.2.1.21). Catalysed by beta-glucosidase: E1750_10345, E1750_12255, bglX, E1750_16920, E1750_17010, E1750_17015, E1750_17025, E1750_17160.
- Amygdalin => Prunasin. Prunasin + D-Glucose <=> Amygdalin + H2O (R02985, EC 3.2.1.21). Catalysed by beta-glucosidase: E1750_10345, E1750_12255, bglX, E1750_16920, E1750_17010, E1750_17015, E1750_17025, E1750_17160.
- Lotaustralin => (2R)-2-Hydroxy-2-methylbutanenitrile. Lotaustralin + H2O <=> (2R)-2-Hydroxy-2-methylbutanenitrile + beta-D-Glucose (R10039, EC 3.2.1.21). Catalysed by beta-glucosidase: E1750_10345, E1750_12255, bglX, E1750_16920, E1750_17010, E1750_17015, E1750_17025, E1750_17160.
- Linamarin => Acetone cyanohydrin. Linamarin + H2O <=> Acetone cyanohydrin + beta-D-Glucose (R10040, EC 3.2.1.21). Catalysed by beta-glucosidase: E1750_10345, E1750_12255, bglX, E1750_16920, E1750_17010, E1750_17015, E1750_17025, E1750_17160.

Name of this pathway: Cyanoamino acid metabolism - Flavobacterium nackdongense
KEGG pathway fnk00460
Class: Metabolism > Metabolism of other amino acids
